Organism: Citrus clementina
Source: MapMan bin assignment (PLAZA 5.0)

Genes assigned to this bin (1):
- LOC18047350 (50S ribosomal protein L11, chloroplastic)

MapMan bin: Protein biosynthesis > organelle machinery > plastidial ribosome > large ribosomal subunit proteome > component psRPL11
Identifier: 17.7.2.1.9
Parent bin: Protein biosynthesis > organelle machinery > plastidial ribosome > large ribosomal subunit proteome
